MapMan bin: Carbohydrate metabolism > galactose metabolism > D-galactokinase
Species: Sorghum bicolor
Database: MapMan bin assignment (PLAZA 5.0)
Identifier: 3.7.1
Parent bin: Carbohydrate metabolism > galactose metabolism

Genes assigned to this bin (1):
- LOC8079681 (galactokinase)
